A KEGG organism pathway
Organism: Aquidulcibacter paucihalophilus (Prokaryotes > Bacteria > Alphaproteobacteria > Aquidulcibacter)
Genes are placed on KEGG's reference pathway by orthology. The organism may not use every step.

Reactions
- Geranylgeranyl diphosphate => Prephytoene diphosphate. 2 Geranylgeranyl diphosphate <=> Diphosphate + Prephytoene diphosphate (R02065, EC 2.5.1.32). Catalysed by 15-cis-phytoene synthase: KB221_09000.
- Prephytoene diphosphate => 15-cis-Phytoene. Prephytoene diphosphate <=> Diphosphate + 15-cis-Phytoene (R04218, EC 2.5.1.32). Catalysed by 15-cis-phytoene synthase: KB221_09000.
- Prephytoene diphosphate => 15-cis-Phytoene. Prephytoene diphosphate <=> all-trans-Phytoene + Diphosphate (R07270, EC 2.5.1.32). Catalysed by 15-cis-phytoene synthase: KB221_09000.

The pathway described above: Carotenoid biosynthesis - Aquidulcibacter paucihalophilus
KEGG pathway apah00906
Class: Metabolism > Metabolism of terpenoids and polyketides
